# Novobiocin biosynthesis - Hydrogenophaga crassostreae
KEGG pathway hyl00401
Organism: Hydrogenophaga crassostreae (Prokaryotes > Bacteria > Betaproteobacteria > Hydrogenophaga)
The steps and any description are KEGG's general ones. This genome's genes are matched to them by orthology.
Only part of this genome's gene assignments is listed here.
Class: Metabolism > Biosynthesis of other secondary metabolites

## Reactions
- L-Tyrosine <=> 3-(4-Hydroxyphenyl)pyruvate. L-Tyrosine + 2-Oxoglutarate <=> 3-(4-Hydroxyphenyl)pyruvate + L-Glutamate (R00734, EC 2.6.1.57, 2.6.1.9). Catalysed by histidinol-phosphate aminotransferase: LPB072_04815, LPB072_09590; aromatic-amino-acid transaminase: LPB072_13220.
- Prephenate => 3-(4-Hydroxyphenyl)pyruvate. Prephenate + NAD+ <=> 3-(4-Hydroxyphenyl)pyruvate + CO2 + NADH + H+ (R01728, EC 1.3.1.12). Catalysed by prephenate dehydrogenase: LPB072_09075.
